Lipopolysaccharide biosynthesis in Campylobacter avium LMG 24591

Class: Bacterial outer membrane biogenesis. Proteins placed by automatic annotation (unreviewed entries).

Member: 3-deoxy-8-phosphooctulonate synthase (EC 2.5.1.55). Genes: kdsA (CAV_1512, A0A222MZW4)
  D-arabinose 5-phosphate + phosphoenolpyruvate + H2O = 3-deoxy-alpha-D-manno-2-octulosonate-8-phosphate + phosphate [RHEA:14053]
